Organism: Hyphomonas chukchiensis. Proteins placed by automatic annotation (unreviewed entries).

Sub-pathway: heme O from protoheme
Step 1 of 1: heme o synthase (EC 2.5.1.141). Genes: ctaB (HY30_11225, A0A062TZQ0)
  heme b + (2E,6E)-farnesyl diphosphate + H2O = Fe(II)-heme o + diphosphate [RHEA:28070]

Pathway: heme O biosynthesis (porphyrin-containing compound metabolism) in Hyphomonas chukchiensis.
